AGORA2 Klebsiella oxytoca JKo3: Benzoate degradation
Organism: Klebsiella oxytoca JKo3
12 reactions and 17 genes.
Reactions are grouped by the subsystem they have in other AGORA2 strains.

1. 2-Oxo-2,5-dihydrofuran-5-acetate delta3-delat2-isomerase, EC 5.3.3.4
   Muconolactone <=> 5-Oxo-4,5-dihydrofuran-2-acetate  (cytoplasm)
   Genes: Klebsiella_oxytoca_JKo3__.RAST.CDS.2718
   MetaNetX MNXR3657

2. 3-oxoadipate enol-lactone hydrolase, EC 3.1.1.24
   5-Oxo-4,5-dihydrofuran-2-acetate + H2O => 3-Oxoadipate + H+  (cytoplasm)
   Genes: Klebsiella_oxytoca_JKo3__.RAST.CDS.3142
   MetaNetX MNXR4008

3. 4-oxalocrotonate tautomerase, EC 5.3.2.6
   2-Hydroxymuconate <=> 4-Oxalocrotonate  (cytoplasm)
   Genes: Klebsiella_oxytoca_JKo3__.RAST.CDS.2920 or Klebsiella_oxytoca_JKo3__.RAST.CDS.3809
   MetaNetX MNXR59574

4. protocatechuate 3,4-dioxygenase, EC 1.13.11.3
   Protocatechuate + O2 => 3-Carboxy-cis,cis-muconate + 2 H+  (cytoplasm)
   Genes: Klebsiella_oxytoca_JKo3__.RAST.CDS.2634 or Klebsiella_oxytoca_JKo3__.RAST.CDS.2635
   MetaNetX MNXR4119

5. 2-Carboxy-2,5-dihydro-5-oxofuran-2-acetate lyase (decyclizing), EC 5.5.1.2
   2-Carboxy-2,5-dihydro-5-oxofuran-2-acetate <=> 3-Carboxy-cis,cis-muconate + H+  (cytoplasm)
   Genes: Klebsiella_oxytoca_JKo3__.RAST.CDS.3143
   MetaNetX MNXR3655

6. 3-oxoadipyl-CoA thiolase, EC 2.3.1.174
   CoA + 3-Oxoadipyl-CoA => Acetyl-CoA + Succinyl-CoA  (cytoplasm)

7. benzoate 1,2-dioxygenase, EC 1.14.12.10
   benzoate + H+ + NADH + O2 => cis-1,2-dihydroxycyclohexa-3,5-diene-1-carboxylate + NAD+  (cytoplasm)
   Genes: Klebsiella_oxytoca_JKo3__.RAST.CDS.2721 or Klebsiella_oxytoca_JKo3__.RAST.CDS.2720
   MetaNetX MNXR986

8. 1,2-dihydrodihydroxybenzoate dehydrogenase, EC 1.3.1.25
   cis-1,2-dihydroxycyclohexa-3,5-diene-1-carboxylate + NAD+ => Catechol + CO2 + H+ + NADH  (cytoplasm)
   Genes: Klebsiella_oxytoca_JKo3__.RAST.CDS.2723
   MetaNetX MNXR989

9. catechol 1,2-dioxygenase, EC 1.13.11.1
   Catechol + O2 => cis,cis-Muconate + H+  (cytoplasm)
   Genes: Klebsiella_oxytoca_JKo3__.RAST.CDS.2719
   MetaNetX MNXR1048

10. muconate cycloisomerase, EC 5.5.1.1
   cis,cis-Muconate + H+ <=> mucolactone  (cytoplasm)
   Genes: Klebsiella_oxytoca_JKo3__.RAST.CDS.2008 or Klebsiella_oxytoca_JKo3__.RAST.CDS.2717
   MetaNetX MNXR3656

11. Benzoate 1,2-dioxygenase, NADP, EC 1.14.12.10
   benzoate + H+ + NADPH + O2 => cis-1,2-dihydroxycyclohexa-3,5-diene-1-carboxylate + NADP+  (cytoplasm)
   Genes: Klebsiella_oxytoca_JKo3__.RAST.CDS.2721 or Klebsiella_oxytoca_JKo3__.RAST.CDS.2720
   MetaNetX MNXR16233

12. 4-carboxymuconolactone decarboxylase, EC 4.1.1.44
   2-Carboxy-2,5-dihydro-5-oxofuran-2-acetate + H+ => 5-Oxo-4,5-dihydrofuran-2-acetate + CO2  (cytoplasm)
   Genes: Klebsiella_oxytoca_JKo3__.RAST.CDS.2936 or Klebsiella_oxytoca_JKo3__.RAST.CDS.96 or Klebsiella_oxytoca_JKo3__.RAST.CDS.2224 or Klebsiella_oxytoca_JKo3__.RAST.CDS.3141
   MetaNetX MNXR228